DTDP-L-rhamnose biosynthesis in Saccharibacillus brassicae

Class: Carbohydrate biosynthesis. Proteins placed by automatic annotation (unreviewed entries).

Member: dTDP-4-dehydrorhamnose 3,5-epimerase (EC 5.1.3.13). Genes: rfbC (FFV09_07985, A0A4Y6UWJ4)
  dTDP-4-dehydro-6-deoxy-alpha-D-glucose = dTDP-4-dehydro-beta-L-rhamnose [RHEA:16969]
Other members. Genes: rfbD (FFV09_07975, A0A4Y6UUJ5)
